Galactose metabolism in Lachnospiraceae nov ERR2230083
Subsystem of AGORA2 Lachnospiraceae nov ERR2230083, a genome-scale metabolic model of Lachnospiraceae nov ERR2230083, version 2.01. It holds 4 reactions and 5 genes.
Reactions are grouped by the subsystem they have in other AGORA2 strains.

reaction | equation | compartment | EC | gene rule | PMID
Galactokinase | ATP + D-Galactose => ADP + D-galactopyranose 1-phosphate + H+ | cytoplasm | 2.7.1.6 | ERR2230083.contigs.RAST.CDS.98 or ERR2230083.contigs.RAST.CDS.1806 | -
Galactose-1-Phosphate Uridylyltransferase | D-galactopyranose 1-phosphate + H+ + UTP <=> Diphosphate + UDP-D-galactose(2-) | cytoplasm | 2.7.7.10, 2.7.7.64 | ERR2230083.contigs.RAST.CDS.1805 | -
UDPglucose 4-Epimerase | UDPglucose <=> UDP-D-galactose(2-) | cytoplasm | 5.1.3.2 | ERR2230083.contigs.RAST.CDS.1739 | -
Tagatose-bisphosphate aldolase | D-Tagatose 1,6-biphosphate <=> Dihydroxyacetone phosphate + Glyceraldehyde 3-phosphate | cytoplasm | 4.1.2.40 | ERR2230083.contigs.RAST.CDS.2122 | -

Genes: ERR2230083.contigs.RAST.CDS.98, ERR2230083.contigs.RAST.CDS.1806, ERR2230083.contigs.RAST.CDS.1805, ERR2230083.contigs.RAST.CDS.2122, ERR2230083.contigs.RAST.CDS.1739